EMBL GEMs Vibrio gazogenes ATCC 43942: PHAs Metabolism
Organism: Vibrio gazogenes ATCC 43942
20 reactions and 2 genes.
The model file names no subsystems; reactions are grouped by the subsystem or pathway that their identifiers have in BiGG, VMH, KEGG or MetaCyc, so a group may be only a fragment of its pathway.

reaction | equation | compartment | EC | gene rule | PMID
3 Hydroxyacyl ACPCoA Transacylase | (R)-3-Hydroxydecanoyl-[acyl-carrier protein] + Coenzyme A <=> Acyl carrier protein + (R)-Hydroxydecanoyl-CoA | cytosol | - | - | -
3 Hydroxyacyl ACPCoA Transacylase | (R)-3-Hydroxydodecanoyl-[acyl-carrier protein] + Coenzyme A <=> Acyl carrier protein + (R)-3-Hydroxydodecanoyl-CoA | cytosol | - | - | -
3 Hydroxyacyl ACPCoA Transacylase | (R)-3-Hydroxyhexanoyl-[acyl-carrier protein] + Coenzyme A <=> Acyl carrier protein + (R)-Hydroxyhexanoyl-CoA | cytosol | - | - | -
PHAPC60 | (R)-Hydroxyhexanoyl-CoA + Medium-chain length Polyhydroxyalkanoate growing. => Coenzyme A + C6:0-Medium-chain length Polyhydroxyalkanoate | cytosol | - | WP_088134724.1 | -
DPHAPC60 | Coenzyme A + C6:0-Medium-chain length Polyhydroxyalkanoate => (R)-Hydroxyhexanoyl-CoA + Medium-chain length Polyhydroxyalkanoate growing. | cytosol | - | - | -
3R  3 Hydroxyacyl CoANADP oxidoreductase | 3-Oxohexanoyl-CoA + H+ + Nicotinamide adenine dinucleotide phosphate - reduced <=> Nicotinamide adenine dinucleotide phosphate + (R)-Hydroxyhexanoyl-CoA | cytosol | 1.1.1.36 | WP_088134722.1 | -
PHAPC100 | (R)-Hydroxydecanoyl-CoA + Medium-chain length Polyhydroxyalkanoate growing. => Coenzyme A + C10:0-Medium-chain length Polyhydroxyalkanoate. | cytosol | - | WP_088134724.1 | -
DPHAPC100 | Coenzyme A + C10:0-Medium-chain length Polyhydroxyalkanoate. => (R)-Hydroxydecanoyl-CoA + Medium-chain length Polyhydroxyalkanoate growing. | cytosol | - | - | -
3R  3 Hydroxyacyl CoANADP oxidoreductase | 3-Oxodecanoyl-CoA + H+ + Nicotinamide adenine dinucleotide phosphate - reduced <=> Nicotinamide adenine dinucleotide phosphate + (R)-Hydroxydecanoyl-CoA | cytosol | 1.1.1.36 | WP_088134722.1 | -
PHAPC120 | (R)-3-Hydroxydodecanoyl-CoA + Medium-chain length Polyhydroxyalkanoate growing. => Coenzyme A + C12:0-Medium-chain length Polyhydroxyalkanoate. | cytosol | - | WP_088134724.1 | -
DPHAPC120 | Coenzyme A + C12:0-Medium-chain length Polyhydroxyalkanoate. => (R)-3-Hydroxydodecanoyl-CoA + Medium-chain length Polyhydroxyalkanoate growing. | cytosol | - | - | -
R  Hydroxyacyl CoANADP oxidoreductase | 3-Oxododecanoyl-CoA + H+ + Nicotinamide adenine dinucleotide phosphate - reduced <=> Nicotinamide adenine dinucleotide phosphate + (R)-3-Hydroxydodecanoyl-CoA | cytosol | - | WP_088134722.1 | -
PHAPC121 | (R)-Hydroxydodecanoyl-5-en-CoA + Medium-chain length Polyhydroxyalkanoate growing. => Coenzyme A + C12:1-Medium-chain length Polyhydroxyalkanoate. | cytosol | - | WP_088134724.1 | -
DPHAPC121 | Coenzyme A + C12:1-Medium-chain length Polyhydroxyalkanoate. => (R)-Hydroxydodecanoyl-5-en-CoA + Medium-chain length Polyhydroxyalkanoate growing. | cytosol | - | - | -
PHAPC140 | (R)-3-hydroxytetradecanoyl-coa + Medium-chain length Polyhydroxyalkanoate growing. => Coenzyme A + C14:0-Medium-chain length Polyhydroxyalkanoate. | cytosol | - | WP_088134724.1 | -
DPHAPC140 | Coenzyme A + C14:0-Medium-chain length Polyhydroxyalkanoate. => (R)-3-hydroxytetradecanoyl-coa + Medium-chain length Polyhydroxyalkanoate growing. | cytosol | - | - | -
PHAPC141 | (R)-3-hydroxy-cis-myristol-7-eoyl-CoA + Medium-chain length Polyhydroxyalkanoate growing. => Coenzyme A + C14:1-Medium-chain length Polyhydroxyalkanoate. | cytosol | - | WP_088134724.1 | -
DPHAPC141 | Coenzyme A + C14:1-Medium-chain length Polyhydroxyalkanoate. => (R)-3-hydroxy-cis-myristol-7-eoyl-CoA + Medium-chain length Polyhydroxyalkanoate growing. | cytosol | - | - | -
PHAPC80 | (R)-Hydroxyoctanoyl-CoA + Medium-chain length Polyhydroxyalkanoate growing. => Coenzyme A + C8:0-Medium-chain length Polyhydroxyalkanoate. | cytosol | - | WP_088134724.1 | -
DPHAPC80 | Coenzyme A + C8:0-Medium-chain length Polyhydroxyalkanoate. => (R)-Hydroxyoctanoyl-CoA + Medium-chain length Polyhydroxyalkanoate growing. | cytosol | - | - | -

Genes: WP_088134724.1, WP_088134722.1